# Protein translocation > nucleus > nucleocytoplasmic transport > nuclear pore complex (NPC) > nuclear basket > nucleoporin (NUP50)

Organism: Olea europaea
Source: MapMan bin assignment (PLAZA 5.0)

Genes assigned to this bin (1):
- Oeu033481.1

Identifier: 23.5.1.1.5.1
Parent bin: Protein translocation > nucleus > nucleocytoplasmic transport > nuclear pore complex (NPC) > nuclear basket
